MapMan bin: Protein biosynthesis > organelle machinery > plastidial ribosome > small ribosomal subunit proteome > component psRPS17
Species: Anthoceros agrestis
Database: MapMan bin assignment (PLAZA 5.0)
Identifier: 17.7.2.2.17
Parent bin: Protein biosynthesis > organelle machinery > plastidial ribosome > small ribosomal subunit proteome

Genes assigned to this bin (2):
- AagrBONN_evm.TU.Sc2ySwM_344.4095
- AagrBONN_evm.TU.Sc2ySwM_344.4090
